MapMan bin: Protein homeostasis > ubiquitin-proteasome system > ubiquitin-fold protein conjugation > ubiquitin conjugation (ubiquitylation) > ubiquitin-ligase E3 activities > U-Box E3 ligase activities
Species: Utricularia gibba
Database: MapMan bin assignment (PLAZA 5.0)
Identifier: 19.2.2.1.4.2
Parent bin: Protein homeostasis > ubiquitin-proteasome system > ubiquitin-fold protein conjugation > ubiquitin conjugation (ubiquitylation) > ubiquitin-ligase E3 activities
Child terms with annotated genes: Protein homeostasis > ubiquitin-proteasome system > ubiquitin-fold protein conjugation > ubiquitin conjugation (ubiquitylation) > ubiquitin-ligase E3 activities > U-Box E3 ligase activities > group-II ligase (21); Protein homeostasis > ubiquitin-proteasome system > ubiquitin-fold protein conjugation > ubiquitin conjugation (ubiquitylation) > ubiquitin-ligase E3 activities > U-Box E3 ligase activities > group-III ligase (13); Protein homeostasis > ubiquitin-proteasome system > ubiquitin-fold protein conjugation > ubiquitin conjugation (ubiquitylation) > ubiquitin-ligase E3 activities > U-Box E3 ligase activities > bifunctional co-chaperone and E3 ubiquitin ligase (CHIP) (2)

Protein homeostasis > ubiquitin-proteasome system > ubiquitin-fold protein conjugation > ubiquitin conjugation (ubiquitylation) > ubiquitin-ligase E3 activities > U-Box E3 ligase activities > group-II ligase (21):
unitig_0.g2077, unitig_22.g5456, unitig_22.g5584, unitig_26.g10281, unitig_26.g8960, unitig_26.g9460, unitig_37.g12640, unitig_37.g12742, unitig_578.g16464, unitig_6.g29265, unitig_62.g23672, unitig_699.g19593, unitig_699.g19951, unitig_747.g21428, unitig_747.g21536, unitig_747.g21537, unitig_749.g13599, unitig_750.g28481, unitig_8.g3990, unitig_8.g4776, unitig_899.g15499

Protein homeostasis > ubiquitin-proteasome system > ubiquitin-fold protein conjugation > ubiquitin conjugation (ubiquitylation) > ubiquitin-ligase E3 activities > U-Box E3 ligase activities > group-III ligase (13):
- unitig_0.g1351
- unitig_22.g5142
- unitig_27.g25026
- unitig_32.g11675
- unitig_578.g15810
- unitig_578.g16359
- unitig_60.g25455
- unitig_744.g24228
- unitig_747.g21514
- unitig_748.g7358
- unitig_8.g3555
- unitig_8.g4732
- unitig_8.g4976

Protein homeostasis > ubiquitin-proteasome system > ubiquitin-fold protein conjugation > ubiquitin conjugation (ubiquitylation) > ubiquitin-ligase E3 activities > U-Box E3 ligase activities > bifunctional co-chaperone and E3 ubiquitin ligase (CHIP) (2):
unitig_26.g9561, unitig_46.g18245
